Glutathione biosynthesis in Clostridium vincentii

Class: Sulfur metabolism. Proteins placed by automatic annotation (unreviewed entries).

Sub-pathway: glutathione from L-cysteine and L-glutamate
Step 1 of 2: glutamate--cysteine ligase (EC 6.3.2.2); glutathione synthase (EC 6.3.2.3). Genes: gshAB (CLVI_25840, A0A2T0BBS3)
  L-cysteine + L-glutamate + ATP = gamma-L-glutamyl-L-cysteine + ADP + phosphate + H(+) [RHEA:13285]
  gamma-L-glutamyl-L-cysteine + glycine + ATP = glutathione + ADP + phosphate + H(+) [RHEA:13557]
